L-phenylalanine degradation in Runella slithyformis DSM 19594

Class: Amino-acid degradation. Proteins placed by automatic annotation (unreviewed entries).

Other members. Genes: Runsl_2932 (A0A7U3ZLB9)
